TRNA-queuosine biosynthesis in Lentisphaera araneosa HTCC2155

Class: tRNA modification. Proteins placed by automatic annotation (unreviewed entries).

Member: preQ1 synthase (EC 1.7.1.13). Genes: queF (LNTAR_20728, A6DL68)
  7-aminomethyl-7-carbaguanine + 2 NADP(+) = 7-cyano-7-carbaguanine + 2 NADPH + 3 H(+) [RHEA:13409]
Member: tRNA-guanosine(34) preQ1 transglycosylase (EC 2.4.2.29). Genes: tgt (LNTAR_23559, A6DS39)
  7-aminomethyl-7-carbaguanine + guanosine(34) in tRNA = 7-aminomethyl-7-carbaguanosine(34) in tRNA + guanine [RHEA:24104]
Member: S-adenosylmethionine:tRNA ribosyltransferase-isomerase (EC 2.4.99.17). Genes: queA (LNTAR_15952, A6DMI8)
  7-aminomethyl-7-carbaguanosine(34) in tRNA + S-adenosyl-L-methionine = epoxyqueuosine(34) in tRNA + adenine + L-methionine + 2 H(+) [RHEA:32155]
